# Peroxisome - yeast - Kwoniella dejecticola
KEGG pathway kdj04149
Organism: Kwoniella dejecticola (Eukaryotes > Fungi > Basidiomycetes > Tremellomycetes)
Genes are placed on KEGG's reference pathway by orthology. The organism may not use every step.
Class: Cellular Processes > Transport and catabolism

Peroxisomes are dynamic organelles essential for fatty acid beta-oxidation and hydrogen peroxide detoxification. Biogenesis occurs via two co-existing pathways. In growth and division, pre-existing peroxisomes import PMPs post-translationally from the cytosol, mainly via the Pex19-Pex3 system (direct pathway). Matrix proteins are imported via PTS1 (receptor Pex5) or PTS2 (Pex7 with co-receptor). Receptors recycle via mono-ubiquitination and the AAA ATPases Pex1/Pex6. Peroxisome elongation and fission are driven by the Pex11 family proteins, Fis1, and Dnm1. In de novo biogenesis (when peroxisomes are absent), certain PMPs insert into the ER (via Sec61 or GET pathway), sort to pre-peroxisomal ER domains, and bud as pre-peroxisomal vesicles (ppVs). Distinct ppV populations fuse to form import-competent peroxisomes. The Pex30 family proteins help regulate ER shaping and ppV formation. Pex11 and Pex30 family proteins also mediate peroxisome-organelle membrane contact sites. The system is highly flexible, allowing rapid adaptation to metabolic needs.

Genes:
  I303_101245 (28964951): (RefSeq) glycerol-3-phosphate dehydrogenase (NAD(+)) [K00006; EC 1.1.1.8]
  I303_104283 (28968439): (RefSeq) glycerol-3-phosphate dehydrogenase (NAD(+)) [K00006; EC 1.1.1.8]
  I303_108491 (28970884): (RefSeq) malate dehydrogenase, NAD-dependent [K00026; EC 1.1.1.37]
  I303_108425 (28970949): (RefSeq) malate dehydrogenase, NAD-dependent [K00026; EC 1.1.1.37]
  I303_103509 (28967231): (RefSeq) isocitrate dehydrogenase [NADP], mitochondrial [K00031; EC 1.1.1.42]
  I303_106292 (28970011): (RefSeq) uncharacterized protein [K00232; EC 1.3.3.6]
  I303_108326 (28971046): (RefSeq) glutathione-disulfide reductase [K00383; EC 1.8.1.7]
  I303_100973 (28964676): (RefSeq) kynurenine 3-monooxygenase [K00486; EC 1.14.13.9]
  I303_100060 (28963759): (RefSeq) uncharacterized protein [K00624; EC 2.3.1.7]
  I303_101551 (28966016): (RefSeq) uncharacterized protein [K00624; EC 2.3.1.7]
  I303_108567 (28970806): (RefSeq) uncharacterized protein [K00624; EC 2.3.1.7]
  I303_107998 (28971688): (RefSeq) uncharacterized protein [K01440; EC 3.5.1.19]
  I303_100397 (28964095): (RefSeq) ATPase GET3 [K01551; EC 7.3.2.7, 7.3.-.-]
  I303_100066 (28963765): (RefSeq) malate synthase A [K01638; EC 2.3.3.9]
  I303_104257 (28968465): (RefSeq) citrate synthase, mitochondrial [K01647; EC 2.3.3.1]
  I303_100634 (28964336): (RefSeq) homoaconitase, mitochondrial [K01705; EC 4.2.1.36]
  I303_101092 (28964795): (RefSeq) uncharacterized protein [K01897; EC 6.2.1.3]
  I303_103208 (28966931): (RefSeq) uncharacterized protein [K01897; EC 6.2.1.3]
  I303_104496 (28968225): (RefSeq) uncharacterized protein [K01897; EC 6.2.1.3]
  I303_102653 (28966366): (RefSeq) uncharacterized protein [K03781; EC 1.11.1.6]
  I303_103337 (28967059): (RefSeq) uncharacterized protein [K03781; EC 1.11.1.6]
  I303_101404 (28965112): solute carrier family 25 (mitochondrial adenine nucleotide translocator), member 4/5/6/31 [K05863]
  I303_106765 (28972292): mitofusin 2 [K06030; EC 3.6.5.-]
  I303_104435 (28968285): (RefSeq) uncharacterized protein [K06664; EC 2.3.2.27, 2.3.2.36]
  I303_101019 (28964722): developmentally-regulated GTP-binding protein 1 [K06944; EC 3.6.5.-]
  I303_104302 (90830108): protein transport protein SEC61 subunit gamma and related proteins [K07342]
  I303_100145 (28963844): (RefSeq) uncharacterized protein [K07513; EC 2.3.1.16]
  I303_105574 (28968682): protein transport protein SEC61 subunit beta [K09481]
  I303_104048 (28967766): protein transport protein SEC61 subunit alpha [K10956]
  I303_106248 (28969966): programmed cell death 6-interacting protein [K12200]
  I303_107249 (28970350): (RefSeq) uncharacterized protein [K13237; EC 1.3.1.124]
  I303_105777 (28969498): peroxin-16 [K13335]
  I303_103055 (28966774): peroxin-3 [K13336]
  I303_105097 (28969157): peroxin-19 [K13337]
  I303_104967 (28969287): peroxin-1 [K13338; EC 3.6.4.-]
  I303_107062 (28970162): peroxin-6 [K13339; EC 3.6.4.-]
  I303_100120 (28963819): peroxin-7 [K13341]
  I303_100391 (28964090): peroxin-5 [K13342]
  I303_107478 (28970582): peroxin-5 [K13342]
  I303_107646 (28971356): peroxin-14 [K13343]
  I303_101198 (28964903): peroxin-13 [K13344]
  I303_108649 (28970725): peroxin-12 [K13345]
  I303_102521 (28966234): (RefSeq) uncharacterized protein [K13346; EC 2.3.2.27]
  I303_104396 (28968325): peroxin-11B [K13352]
  I303_102193 (28965366): solute carrier family 25 (peroxisomal adenine nucleotide transporter), member 17 [K13354]
  I303_103287 (28967010): solute carrier family 25 (peroxisomal adenine nucleotide transporter), member 17 [K13354]
  I303_104735 (28967984): solute carrier family 25 (peroxisomal adenine nucleotide transporter), member 17 [K13354]
  I303_108100 (28971790): (RefSeq) uncharacterized protein [K14454; EC 2.6.1.1]
  I303_103320 (28967042): multifunctional beta-oxidation protein [K14729; EC 4.2.1.-, 1.1.1.-]
  I303_100736 (28964438): (RefSeq) uncharacterized protein [K15628; EC 7.6.2.4]
  I303_103139 (28966858): (RefSeq) uncharacterized protein [K15628; EC 7.6.2.4]
  I303_102711 (28966425): (RefSeq) uncharacterized protein [K17065; EC 3.6.5.5]
  I303_106739 (28972317): receptor expression-enhancing protein 5/6 [K17279]
  I303_108172 (28971201): mitochondrial fission 1 protein [K17969]
  I303_100596 (28964298): mitochondrial division protein 1 [K17970]
  I303_104370 (28968353): mitochondrial pyruvate carrier 1 [K22138]
  I303_104109 (28968611): mitochondrial pyruvate carrier 2 [K22139]
  I303_102905 (28966624): (RefSeq) uncharacterized protein [K28998; EC 3.1.1.1]
  I303_100557 (28964257): (RefSeq) uncharacterized protein [K29001; EC 1.8.5.1, 2.5.1.18]
